One subsystem of EMBL GEMs Joostella marina DSM 19592, a genome-scale metabolic model of Joostella marina DSM 19592: 7 reactions and 9 genes.
The model file names no subsystems; reactions are grouped by the subsystem or pathway that their identifiers have in BiGG, VMH, KEGG or MetaCyc, so a group may be only a fragment of its pathway.

1. Alanine racemase, EC 5.1.1.1
   L-Alanine <-> D-Alanine  (cytosol)
   Genes: WP_008611379.1

2. D-Amino acid dehydrogenase, EC 1.4.99.1
   D-Alanine + FAD + H2O -> FADH2 + Ammonium + Pyruvate  (cytosol)
   Genes: WP_008611453.1

3. L-alanine transaminase, EC 2.6.1.2
   2-Oxoglutarate + L-Alanine <-> L-Glutamate + Pyruvate  (cytosol)
   Genes: WP_008612245.1 or WP_008612337.1

4. Aspartate transaminase, EC 2.6.1.1
   2-Oxoglutarate + L-Aspartate <-> L-Glutamate + Oxaloacetate  (cytosol)
   Genes: WP_008612163.1 or WP_008612245.1 or WP_008612337.1

5. L-asparaginase, EC 3.5.1.38
   L-Asparagine + H2O -> L-Aspartate + Ammonium  (periplasm)
   Genes: WP_008611791.1 or WP_008615597.1

6. L-asparaginase, EC 3.5.1.38
   L-Asparagine + H2O -> L-Aspartate + Ammonium  (cytosol)
   Genes: WP_008611744.1 or WP_008611791.1 or WP_008615597.1

7. Asparagine synthase (glutamine-hydrolysing), EC 6.3.5.4
   L-Aspartate + ATP + L-Glutamine + H2O -> AMP + L-Asparagine + L-Glutamate + H+ + Diphosphate  (cytosol)
   Genes: WP_008612498.1

Genes: WP_008611379.1, WP_008612245.1, WP_008612337.1, WP_008611744.1, WP_008611791.1, WP_008615597.1, WP_008612498.1, WP_008612163.1, WP_008611453.1

Subsystem: Alanine and Aspartate Metabolism